MapMan bin: Cell cycle organisation > mitosis and meiosis > meiotic recombination > meiotic crossover > FANCM-MHF DNA remodeling complex > DNA translocase component FANCM
Species: Vanilla planifolia
Database: MapMan bin assignment (PLAZA 5.0)
Identifier: 13.3.5.5.4.1
Parent bin: Cell cycle organisation > mitosis and meiosis > meiotic recombination > meiotic crossover > FANCM-MHF DNA remodeling complex

Genes assigned to this bin (1):
- HPP92_004437
